anthocyanin biosynthesis

Organism: Phaseolus vulgaris
Source: CommonbeanCyc enzyme list, placed on PMN pathways by enzyme name (computationally predicted pathway/genome database)

Steps:
1. a (2R,3S,4S)-leucoanthocyanidin + 2-oxoglutarate + dioxygen => a (4S)- 2,3-dehydroflavan-3,4-diol + succinate + CO2 + H2O (EC 1.14.20.4; RXN-18348)
   enzyme: anthocyanidin synthase, encoded by Phvul.002G152700, Phvul.002G149600, Phvul.008G223500, Phvul.010G000300, Phvul.001G244000
2. a (4S)- 2,3-dehydroflavan-3,4-diol + H+ => an anthocyanidin with a 3-hydroxy group + H2O (RXN-18349; spontaneous)
3. UDP-α-D-glucose + an anthocyanidin with a 3-hydroxy group => an anthocyanidin-3-O-β-D-glucoside + UDP + H+ (EC 2.4.1.115; 2.4.1.115-RXN)
   enzyme: anthocyanidin 3-O-glucosyltransferase, encoded by Phvul.006G201100, Phvul.002G214300, Phvul.002G214500, Phvul.002G214400, Phvul.002G096500, Phvul.010G071900

Genes (11): Phvul.002G152700, Phvul.002G149600, Phvul.008G223500, Phvul.010G000300, Phvul.001G244000, Phvul.006G201100, Phvul.002G214300, Phvul.002G214500, Phvul.002G214400, Phvul.002G096500, Phvul.010G071900

Identifier: PWY-5125
Synonyms: cyanidin 3-O-glucoside biosynthesis
Pathway class: Anthocyanin Biosynthesis
Linked pathways: leucopelargonidin and leucocyanidin biosynthesis; (2R,3S,4S)-leucopelargonidin -> leucopelargonidin and leucocyanidin biosynthesis; (2R,3S,4S)-leucocyanidin -> leucopelargonidin and leucocyanidin biosynthesis
Evidence in the reference record: experimental
References: PMID 11130659, 14561507, 16084717, 15282635, 12828368, 11960739, 11820759, 14552794, 16106293, 11796114, 16494872, 10074715, 11316805, 12240335, 15647808, 15807784, 8819318, 11743081, 3970546, 16464150, 15882656, 12586894, 10938372, 14675436, 11117881, 12789508, 15860424

Summary (from the reference record of this pathway):
General background: Anthocyanins are water-soluble, secondary plant products that constitute a major subgroup (about 15 to 20%) of flavonoids. Almost all vascular plants possess basic anthocyanins such as pelargonidin-3-O-glucoside and cyaniding-3-O-glucoside (this pathway) responsible for the red to magenta coloration of flowers and fruits and delphinidin-3-O-glucoside (anthocyanin biosynthesis (delphinidin 3-O-glucoside)) introducing blue tones to the floral organs of plants [PMID 11130659]. Anthocyanins play important roles as pigments of flowers and fruits in numerous plants across the plant kingdom to attract insects for pollination and act as protectants against UV-B irradiation [PMID 14561507]. They also exhibit anti-oxidant activities and therefore may serve as potential anticancer [PMID 16084717] and anti-arteriosclerosis compounds in human health [PMID 15282635] [PMID 12828368] [PMID 11960739]. Anthocyanines constitute biological active metabolites that also modulate inter-species relationships being intimately connected with the co-existence of plants with, e.g. insects, mammals, and birds [PMID 11820759]. About the pathway: Enzymes: The crucial step in this pathway is the oxidation of leucoanthocyanidins to generate respective cyanidins. Despite of intensive research over the last years (e.g. [PMID 14552794] [PMID 16106293]) this enzymatic step is still not completely understood and requires further study. Anthocyanidin synthase (ANS), a 2-oxoglutarate iron-dependent oxygenase, catalyzes the penultimate step in the biosynthesis of the anthocyanin class of flavonoids [PMID 11796114]. Anthocyanidin synthase catalyzes the in vitro conversion of leucoanthocyanidins to dihydroflavonol and flavonol intermediates (cis- and trans-isoforms) and to a minor degree anthocyanidins. In addition, (+)-catechin was found to be accepted by the ANS forming a 4,4-dimer of the oxidized (+)-catechin [PMID 16494872]. The formation of colored anthocyanidins such as pelargonidin and cyanidin from colorless leucoanthocyanidins (leucopelargonidin, leucocyanidin) was detected by the ANS-catalyzed reaction in the presence of ferrous ion, 2-oxoglutarate and ascorbate, being followed by acidification with HCI [PMID 10074715]. It has been shown that recombinant ANSs from several model plant species, snapdragon, petunia, torenia, and maize, catalyze the formation of anthocyanidins in vitro through a 2-oxoglutarate-dependent oxidation of corresponding leucoanthocyanidins [PMID 11316805]. Assuming that the site of initial oxidation is the same for anthocyanidin and dihydroflavonol formation, evidence is presented for initial oxidation at the C-3 position of the flavonoid C-ring and for two bifurcating steps during catalysis by anthocyanidin synthase [PMID 12240335]. It is assumed that the anthocyanidin synthase proceeds via stereospecific hydroxylation at the C-3 atom of the leucocyanidins which furthermore spontaneously dehydrate and finally form stable isomers, i.e. anthocyanidin pseudobase (3-flaven-2,3-diol). The other enzyme of the pathway, UDPG: flavonoid 3-O-glucosyltransferase (3-UGT) is considered as a final enzyme necessary for producing the earliest stable anthocyanin molecules in plant cells. Glucosylation is one of the most prominent modifications of compounds involved in plant secondary metabolism and often represents final steps within a pathway [PMID 15647808]. Flavonoid 3-O-glucosyltransferases catalyzing red to magenta colored anthocyanins have been identified in many plant genera such as Arabidopsis [PMID 15807784] and Gentiana [PMID 8819318]. Regulation: The flavonoid biosynthetic pathway belongs to one of the most intensely studied areas of plant secondary metabolism [PMID 11743081] and provides probably the best-investigated regulatory system in plants [PMID 15860424]. It has long been suggested that enzymes involved in the phenylpropanoid and flavonoid pathweay form multienzyme complexes that channel substrates towards required metabolic routes and entail a complex regulation [PMID 3970546]. Anthocyanin and proanthocyanin biosynthesis is basically regulated by transcription factors with MYB or helix-loop-helix (HLH) domains and a WD40 protein. Those proteins are able to mutually interact in response to the demand of the plant resulting in the activation of corresponding structural pigmentation genes [PMID 16464150] [PMID 15882656] [PMID 12586894]. Little is known so far what regulates the regulators, but light and plant hormones have been established to be central to the expression of anthocyanin biosynthetic genes [PMID 16464150]. Transport: Anthocyanins are known to be accumulated in vacuoles where the acidic environment finally causes the alteration from colorless to colored pigments. A growing body of evidence specifies that flavonoid synthesis takes place in the cytoplasm indicating that a transport step is involved in the overall biosynthesis scheme [PMID 16464150]. Genes encoding glutathione S-transferases (GST's) linked to the sequestration of anthocyanins into the tonoplast have been found in Petunia (AN9) [PMID 10938372], carnation [PMID 12789508] and Arabidopsis (TT19) [PMID 14675436]. Besides transporters that bind to certain anthocyanins and carry them to the vacuole special intravacuolar bodies, i.e. anthocyanic vacuolar inclusions (AVIs) have been found to be involved in the transport and/or accumulation of anthocyanins. They appear to serve as anthocyanin traps concentrating the pigments (preferentially anthocyanidin 3,5-diglycosides) to a proteinaceous matrix [PMID 11117881].
